Gluconeogenesis in Trichormus variabilis ATCC 29413

Genome GCF_000204075.1 (Cyanobacteriota); 3 of 6 orthologous groups present.

- PpsA, Phosphoenolpyruvate synthase/pyruvate phosphate dikinase (COG0574; EC 2.7.9.1;EC 2.7.9.2): AVA_RS02225 (WP_011317325.1, 963 aa), AVA_RS17140 (WP_011320111.1, 775 aa), AVA_RS19475 (WP_011320536.1, 819 aa), AVA_RS23205 (WP_011321236.1, 821 aa)
- Fbp, Fructose-1,6-bisphosphatase (COG0158; EC 3.1.3.11): AVA_RS08510 (WP_011318491.1, 349 aa)
- SuhB, Archaeal fructose-1,6-bisphosphatase (COG0483; EC 3.1.3.11): AVA_RS04970 (WP_011317835.1, 270 aa), AVA_RS16870 (WP_011320057.1, 268 aa)
Not found in this genome: PckA (COG1866), PckG (COG1274), FbpC (COG3855)
